Molybdopterin biosynthesis in Vibrio ruber DSM 16370

Class: Cofactor biosynthesis. Proteins placed by automatic annotation (unreviewed entries).

Member: molybdopterin synthase (EC 2.8.1.12). Genes: moaE (VR7878_02121, A0A1R4LKV8)
  2 [molybdopterin-synthase sulfur-carrier protein]-C-terminal-Gly-aminoethanethioate + cyclic pyranopterin phosphate + H2O = molybdopterin + 2 [molybdopterin-synthase sulfur-carrier protein]-C-terminal Gly-Gly + 2 H(+) [RHEA:26333]
Member: molybdopterin molybdotransferase (EC 2.10.1.1). Genes: moeA (VR7878_03593, A0A1R4LT67)
  adenylyl-molybdopterin + molybdate = Mo-molybdopterin + AMP + H(+) [RHEA:35047]
Member: GTP 3',8-cyclase (EC 4.1.99.22). Genes: moaA (VR7878_02125, A0A1R4LKI3)
  GTP + AH2 + S-adenosyl-L-methionine = (8S)-3',8-cyclo-7,8-dihydroguanosine 5'-triphosphate + 5'-deoxyadenosine + L-methionine + A + H(+) [RHEA:49576]
Member: cyclic pyranopterin monophosphate synthase (EC 4.6.1.17). Genes: moaC (VR7878_02123, A0A1R4LL54)
  (8S)-3',8-cyclo-7,8-dihydroguanosine 5'-triphosphate = cyclic pyranopterin phosphate + diphosphate [RHEA:49580]
Other members. Genes: moaD (VR7878_02122, A0A1R4LKS8), moaB (VR7878_02124, A0A1R4LL16)
